Organism: Microvirga mediterraneensis. Proteins placed by automatic annotation (unreviewed entries).

Sub-pathway: protein N(6)-(lipoyl)lysine from octanoyl-[acyl-carrier-protein]
Step 1 of 2: lipoyl(octanoyl) transferase (EC 2.3.1.181). Genes: lipB (H0S73_16405, A0A838BRS5)
  octanoyl-[ACP] + L-lysyl-[protein] = N(6)-octanoyl-L-lysyl-[protein] + holo-[ACP] + H(+) [RHEA:17665]
Step 2 of 2: lipoyl synthase (EC 2.8.1.8). Genes: lipA (H0S73_14725, A0A838BQU6)
  [[Fe-S] cluster scaffold protein carrying a second [4Fe-4S](2+) cluster] + N(6)-octanoyl-L-lysyl-[protein] + 2 oxidized [2Fe-2S]-[ferredoxin] + 2 S-adenosyl-L-methionine + 4 H(+) = [[Fe-S] cluster scaffold protein] + N(6)-[(R)-dihydrolipoyl]-L-lysyl-[protein] + 4 Fe(3+) + 2 hydrogen sulfide + 2 5'-deoxyadenosine + 2 L-methionine + 2 reduced [2Fe-2S]-[ferredoxin] [RHEA:16585]

Pathway: protein lipoylation via endogenous pathway (protein modification) in Microvirga mediterraneensis.
